Pathway: Inositol phosphate metabolism - Trichophyton benhamiae
KEGG pathway abe00562
Organism: Trichophyton benhamiae (Eukaryotes > Fungi > Ascomycetes > Eurotiomycetes)
The steps and any description are KEGG's general ones. This genome's genes are matched to them by orthology.
Class: Metabolism > Carbohydrate metabolism

## Inositol phosphate metabolism, PI=> PIP2 => Ins(1,4,5)P3 => Ins(1,3,4,5)P4 (module M00130, partly present)
Step 1: 1-Phosphatidyl-D-myo-inositol => 1-Phosphatidyl-1D-myo-inositol 4-phosphate. ATP + 1-Phosphatidyl-D-myo-inositol <=> ADP + 1-Phosphatidyl-1D-myo-inositol 4-phosphate (R03361, EC 2.7.1.67). Catalysed by phosphatidylinositol 4-kinase A: ARB_00948; phosphatidylinositol 4-kinase type 2: ARB_04789.
Step 2: 1-Phosphatidyl-1D-myo-inositol 4-phosphate => 1-Phosphatidyl-D-myo-inositol 4,5-bisphosphate. ATP + 1-Phosphatidyl-1D-myo-inositol 4-phosphate <=> ADP + 1-Phosphatidyl-D-myo-inositol 4,5-bisphosphate (R03469, EC 2.7.1.68). Catalysed by 1-phosphatidylinositol-4-phosphate 5-kinase: ARB_07224.
Step 3: 1-Phosphatidyl-D-myo-inositol 4,5-bisphosphate => D-myo-Inositol 1,4,5-trisphosphate. 1-Phosphatidyl-D-myo-inositol 4,5-bisphosphate + H2O <=> D-myo-Inositol 1,4,5-trisphosphate + 1,2-Diacyl-sn-glycerol (R03435, EC 3.1.4.11). Catalysed by phosphatidylinositol phospholipase C, delta: ARB_06692.
Step 4: D-myo-Inositol 1,4,5-trisphosphate => 1D-myo-Inositol 1,3,4,5-tetrakisphosphate. Reaction R03433. No gene is listed for this step.

## Further reactions
1D-myo-Inositol 3-phosphate => myo-Inositol. 1D-myo-Inositol 3-phosphate + H2O <=> myo-Inositol + Orthophosphate (R01187, EC 3.1.3.25). Catalysed by myo-inositol-1(or 4)-monophosphatase: ARB_06036.
1D-myo-Inositol 1,3,4,6-tetrakisphosphate => 1D-myo-Inositol 1,3,4,5,6-pentakisphosphate. ATP + 1D-myo-Inositol 1,3,4,6-tetrakisphosphate <=> ADP + 1D-myo-Inositol 1,3,4,5,6-pentakisphosphate (R03478, EC 2.7.1.140). Catalysed by inositol-polyphosphate multikinase: ARB_03060.
1D-myo-Inositol 1,3,4,5,6-pentakisphosphate => Phytic acid. Phytic acid + ADP <=> 1D-myo-Inositol 1,3,4,5,6-pentakisphosphate + ATP (R05202, EC 2.7.1.158). Catalysed by inositol-pentakisphosphate 2-kinase: ARB_04271.
1-Phosphatidyl-D-myo-inositol => Inositol 1-phosphate. 1-Phosphatidyl-D-myo-inositol + H2O <=> Inositol 1-phosphate + 1,2-Diacyl-sn-glycerol (R03332, EC 3.1.4.11, 4.6.1.13). Catalysed by 1-phosphatidylinositol phosphodiesterase: ARB_00415; phosphatidylinositol phospholipase C, delta: ARB_06692.
Inositol 1-phosphate => myo-Inositol. Inositol 1-phosphate + H2O <=> myo-Inositol + Orthophosphate (R01185, EC 3.1.3.25). Catalysed by myo-inositol-1(or 4)-monophosphatase: ARB_06036.
3-Oxopropanoate => Acetyl-CoA. 3-Oxopropanoate + CoA + NAD+ <=> Acetyl-CoA + CO2 + NADH + H+ (R00705, EC 1.2.1.18, 1.2.1.27). Catalysed by malonate-semialdehyde dehydrogenase (acetylating) / methylmalonate-semialdehyde dehydrogenase: ARB_00146.
3-Oxopropanoate => Acetyl-CoA. 3-Oxopropanoate + CoA + NADP+ <=> Acetyl-CoA + CO2 + NADPH + H+ (R00706, EC 1.2.1.18). Catalysed by malonate-semialdehyde dehydrogenase (acetylating) / methylmalonate-semialdehyde dehydrogenase: ARB_00146.
Glycerone phosphate => D-Glyceraldehyde 3-phosphate. D-Glyceraldehyde 3-phosphate <=> Glycerone phosphate (R01015, EC 5.3.1.1). Catalysed by triosephosphate isomerase (TIM): ARB_01423, ARB_03343.
myo-Inositol => D-Glucuronate. myo-Inositol + Oxygen <=> D-Glucuronate + H2O (R01184, EC 1.13.99.1). Catalysed by inositol oxygenase: ARB_03980.
1-Phosphatidyl-D-myo-inositol => 1-Phosphatidyl-1D-myo-inositol 3-phosphate. ATP + 1-Phosphatidyl-D-myo-inositol <=> ADP + 1-Phosphatidyl-1D-myo-inositol 3-phosphate (R03362, EC 2.7.1.137). Catalysed by phosphatidylinositol 3-kinase: ARB_06637.
1-Phosphatidyl-D-myo-inositol 4,5-bisphosphate => 1-Phosphatidyl-1D-myo-inositol 4-phosphate. 1-Phosphatidyl-D-myo-inositol 4,5-bisphosphate + H2O <=> 1-Phosphatidyl-1D-myo-inositol 4-phosphate + Orthophosphate (R04404, EC 3.1.3.36). Catalysed by inositol polyphosphate 5-phosphatase INPP5B/F: ARB_06083; synaptojanin: ARB_00953.
1-Phosphatidyl-1D-myo-inositol 3-phosphate => 1-Phosphatidyl-1D-myo-inositol 3,5-bisphosphate. ATP + 1-Phosphatidyl-1D-myo-inositol 3-phosphate <=> ADP + 1-Phosphatidyl-1D-myo-inositol 3,5-bisphosphate (R05802, EC 2.7.1.150). Catalysed by 1-phosphatidylinositol-3-phosphate 5-kinase: ARB_06188.
1-Phosphatidyl-1D-myo-inositol 3,5-bisphosphate => 1-Phosphatidyl-1D-myo-inositol 5-phosphate. 1-Phosphatidyl-1D-myo-inositol 3,5-bisphosphate + H2O <=> 1-Phosphatidyl-1D-myo-inositol 5-phosphate + Orthophosphate (R10928, EC 3.1.3.95). Catalysed by myotubularin-related protein 6/7/8: ARB_05638.
Phosphatidylinositol-3,4,5-trisphosphate => 1-Phosphatidyl-1D-myo-inositol 3,4-bisphosphate. Phosphatidylinositol-3,4,5-trisphosphate + H2O <=> 1-Phosphatidyl-1D-myo-inositol 3,4-bisphosphate + Orthophosphate (R09827, EC 3.1.3.36). Catalysed by inositol polyphosphate 5-phosphatase INPP5B/F: ARB_06083; synaptojanin: ARB_00953.
1-Phosphatidyl-1D-myo-inositol 3,5-bisphosphate => 1-Phosphatidyl-1D-myo-inositol 3-phosphate. 1-Phosphatidyl-1D-myo-inositol 3,5-bisphosphate + H2O <=> 1-Phosphatidyl-1D-myo-inositol 3-phosphate + Orthophosphate (R12124, EC 3.1.3.-). Catalysed by phosphatidylinositol 3,5-bisphosphate 5-phosphatase: ARB_03255.
1-Phosphatidyl-1D-myo-inositol 4-phosphate => 1-Phosphatidyl-D-myo-inositol. 1-Phosphatidyl-1D-myo-inositol 4-phosphate + H2O <=> 1-Phosphatidyl-D-myo-inositol + Orthophosphate (R11680, EC 3.1.3.-). Catalysed by phosphatidylinositol 4-phosphatase: ARB_00211.
myo-Inositol 4-phosphate => myo-Inositol. myo-Inositol 4-phosphate + H2O <=> myo-Inositol + Orthophosphate (R01186, EC 3.1.3.25). Catalysed by myo-inositol-1(or 4)-monophosphatase: ARB_06036.
D-myo-Inositol 1,4,5-trisphosphate => 1D-myo-Inositol 1,4,5,6-tetrakisphosphate. ATP + D-myo-Inositol 1,4,5-trisphosphate <=> ADP + 1D-myo-Inositol 1,4,5,6-tetrakisphosphate (R05800, EC 2.7.1.151). Catalysed by inositol-polyphosphate multikinase: ARB_03060.
1D-myo-Inositol 1,4,5,6-tetrakisphosphate => 1D-myo-Inositol 1,3,4,5,6-pentakisphosphate. ATP + 1D-myo-Inositol 1,4,5,6-tetrakisphosphate <=> ADP + 1D-myo-Inositol 1,3,4,5,6-pentakisphosphate (R05801, EC 2.7.1.151). Catalysed by inositol-polyphosphate multikinase: ARB_03060.
D-Glucose 6-phosphate <=> 1D-myo-Inositol 3-phosphate (R07324, EC 5.5.1.4). Catalysed by myo-inositol-1-phosphate synthase: ARB_06365.
